O-Antigen nucleotide sugar biosynthesis - Procambarus clarkii (red swamp crayfish)
KEGG pathway pcla00541
Organism: Procambarus clarkii (red swamp crayfish) (Eukaryotes > Animals > other Arthropods > Crustaceans)
Projected from a reference pathway through KEGG orthologs, so not all of it need apply to this organism.
Class: Metabolism > Glycan biosynthesis and metabolism

GDP-L-Fuc biosynthesis, GDP-Man => GDP-L-Fuc (module M01016, complete in this genome):
1. GDP-mannose => GDP-4-dehydro-6-deoxy-D-mannose. GDP-mannose <=> GDP-4-dehydro-6-deoxy-D-mannose + H2O (R00888, EC 4.2.1.47). Catalysed by GDPmannose 4,6-dehydratase: Gmd (123747290).
2. GDP-4-dehydro-6-deoxy-D-mannose => GDP-L-fucose. GDP-L-fucose + NADP+ <=> GDP-4-dehydro-6-deoxy-D-mannose + NADPH + H+ (R05692, EC 1.1.1.271). Catalysed by GDP-L-fucose synthase: Gmer (123764052).

Further reactions:
- UDP-glucose => UDP-glucuronate. UDP-glucose + H2O + 2 NAD+ <=> UDP-glucuronate + 2 NADH + 2 H+ (R00286, EC 1.1.1.22). Catalysed by UDPglucose 6-dehydrogenase: sgl (123763983).
- N-Acetyl-D-mannosamine 6-phosphate <=> N-Acetylneuraminate 9-phosphate. N-Acetylneuraminate 9-phosphate + Orthophosphate <=> N-Acetyl-D-mannosamine 6-phosphate + Phosphoenolpyruvate + H2O (R04435, EC 2.5.1.56, 2.5.1.57). Catalysed by sialic acid synthase: NANS (123769285).
- N-Acetylneuraminate <=> CMP-N-acetylneuraminate. CTP + N-Acetylneuraminate <=> Diphosphate + CMP-N-acetylneuraminate (R01117, EC 2.7.7.43). Catalysed by N-acylneuraminate/3-deoxy-D-glycero-D-galacto-nononate cytidylyltransferase: Csas (123763938).
- dTDP-glucose => dTDP-4-oxo-6-deoxy-D-glucose. dTDP-glucose <=> dTDP-4-oxo-6-deoxy-D-glucose + H2O (R06513, EC 4.2.1.46). Catalysed by dTDP-glucose 4,6-dehydratase: 138362251.
- CDP-4-dehydro-6-deoxy-D-glucose => CDP-4-dehydro-3,6-dideoxy-D-glucose. CDP-4-dehydro-3,6-dideoxy-D-glucose + NAD+ + H2O <=> CDP-4-dehydro-6-deoxy-D-glucose + NADH + H+ (R03391, EC 1.17.1.1). Catalysed by CDP-4-dehydro-6-deoxyglucose reductase, E1: 138362257.
- CDP-4-dehydro-6-deoxy-D-glucose => CDP-4-dehydro-3,6-dideoxy-D-glucose. CDP-4-dehydro-3,6-dideoxy-D-glucose + NADP+ + H2O <=> CDP-4-dehydro-6-deoxy-D-glucose + NADPH + H+ (R03392, EC 1.17.1.1). Catalysed by CDP-4-dehydro-6-deoxyglucose reductase, E1: 138362257.
- D-Mannose 6-phosphate => 3-Deoxy-D-glycero-D-galacto-non-2-ulopyranosonate 9-phosphate. Phosphoenolpyruvate + D-Mannose 6-phosphate + H2O <=> 3-Deoxy-D-glycero-D-galacto-non-2-ulopyranosonate 9-phosphate + Orthophosphate (R11439, EC 2.5.1.132). Catalysed by sialic acid synthase: NANS.
- 3-Deoxy-D-glycero-D-galacto-non-2-ulopyranosonate => CMP-3-deoxy-D-glycero-D-galacto-non-2-ulopyranosonate. CTP + 3-Deoxy-D-glycero-D-galacto-non-2-ulopyranosonate <=> Diphosphate + CMP-3-deoxy-D-glycero-D-galacto-non-2-ulopyranosonate (R11441, EC 2.7.7.92). Catalysed by N-acylneuraminate/3-deoxy-D-glycero-D-galacto-nononate cytidylyltransferase: Csas.
- D-Mannose 1-phosphate <=> GDP-mannose. GTP + D-Mannose 1-phosphate <=> Diphosphate + GDP-mannose (R00885, EC 2.7.7.13). Catalysed by mannose-1-phosphate guanylyltransferase: Gmppa (123763780).
- N-Glycoloyl-neuraminate <=> CMP-N-glycoloylneuraminate. CTP + N-Glycoloyl-neuraminate <=> Diphosphate + CMP-N-glycoloylneuraminate (R04215, EC 2.7.7.43). Catalysed by N-acylneuraminate/3-deoxy-D-glycero-D-galacto-nononate cytidylyltransferase: Csas.
- N-Acetylneuraminate => N-Acetyl-D-mannosamine. N-Acetylneuraminate <=> N-Acetyl-D-mannosamine + Pyruvate (R01811, EC 4.1.3.3). Catalysed by N-acetylneuraminate lyase: 123746128.
- D-Glucose 1-phosphate <=> UDP-glucose. UTP + D-Glucose 1-phosphate <=> Diphosphate + UDP-glucose (R00289, EC 2.7.7.9). Catalysed by UTP--glucose-1-phosphate uridylyltransferase: 123745282.
- N-Acetyl-alpha-D-glucosamine 1-phosphate => UDP-N-acetyl-alpha-D-glucosamine. UTP + N-Acetyl-alpha-D-glucosamine 1-phosphate <=> Diphosphate + UDP-N-acetyl-alpha-D-glucosamine (R00416, EC 2.7.7.23). Catalysed by UDP-N-acetylglucosamine/UDP-N-acetylgalactosamine diphosphorylase: mmy (123772444).

Modules complete in this genome:
- GDP-L-Fuc biosynthesis, GDP-Man => GDP-L-Fuc (M01016)
